Lipopolysaccharide Biosynthesis / Recycling in Methanoregula formicica SMSP
Subsystem of KBase model GCF_000327485.1, a genome-scale metabolic model of Methanoregula formicica SMSP. It holds 10 reactions.
The model file names no subsystems; reactions are grouped by the subsystem or pathway that their identifiers have in BiGG, VMH, KEGG or MetaCyc, so a group may be only a fragment of its pathway.

- ATP + heptosyl-heptosyl-kdo2-lipidA => ADP + 4 H+ + phospho-heptosyl-heptosyl-kdo2-lipidA in the cytosol. LPS heptose kinase I (LPS core synthesis), no gene assigned.
- ADP-L-glycero-D-manno-heptose + phospho-heptosyl-heptosyl-kdo2-lipidA => ADP + heptosyl-phospho-heptosyl-heptosyl-kdo2-lipidA in the cytosol. heptosyltransferase III (LPS core synthesis), no gene assigned.
- ATP + heptosyl-phospho-heptosyl-heptosyl-kdo2-lipidA => ADP + H+ + phospho-heptosyl-phospho-heptosyl-heptosyl-kdo2-lipidA in the cytosol. LPS heptose kinase II (LPS core synthesis), no gene assigned.
- CMP-KDO + phospho-heptosyl-phospho-heptosyl-heptosyl-kdo2-lipidA => CMP + H+ + kdo-phospho-heptosyl-phospho-heptosyl-heptosyl-kdo2-lipidA in the cytosol. 3-deoxy-D-manno-octulosonic acid transferase III (LPS core biosynthesis), no gene assigned.
- 4 H+ + dTDP-rhamnose + kdo-phospho-heptosyl-phospho-heptosyl-heptosyl-kdo2-lipidA => dTDP + inner core oligosaccharide lipid A in the cytosol. rhamnosyltransferase I (LPS core biosynthesis), no gene assigned.
- UDP-glucose + inner core oligosaccharide lipid A => UDP + 4 H+ + glucosyl-inner core oligosaccharide lipid A in the cytosol. glucosyltransferase I (LPS core synthesis), no gene assigned.
- UDP-glucose + glucosyl-inner core oligosaccharide lipid A => UDP + galactosyl-glucosyl-inner core oligosaccharide lipid A in the cytosol. galactosyltransferase I (LPS core synthesis), no gene assigned.
- UDP-glucose + galactosyl-glucosyl-inner core oligosaccharide lipid A => UDP + glucosyl-galactosyl-glucosyl-inner core oligosaccharide lipid A in the cytosol. glucosyltransferase II (LPS core synthesis), no gene assigned.
- UDP-glucose + glucosyl-galactosyl-glucosyl-inner core oligosaccharide lipid A => UDP + glucosyl-glucosyl-galactosyl-glucosyl-inner core oligosaccharide lipid A in the cytosol. glucosyltransferase III (LPS core synthesis), no gene assigned.
- ADP-L-glycero-D-manno-heptose + glucosyl-glucosyl-galactosyl-glucosyl-inner core oligosaccharide lipid A => ADP + core oligosaccharide lipid A in the cytosol. heptosyltransferase IV (LPS core synthesis), no gene assigned.